Pathway: Inositol phosphate metabolism - Pseudofrankia inefficax
KEGG pathway fri00562
Organism: Pseudofrankia inefficax (Prokaryotes > Bacteria > Actinomycetota > Pseudofrankia)
The steps and any description are KEGG's general ones. This genome's genes are matched to them by orthology.
Class: Metabolism > Carbohydrate metabolism

## Reactions
  1D-myo-Inositol 3-phosphate => myo-Inositol. 1D-myo-Inositol 3-phosphate + H2O <=> myo-Inositol + Orthophosphate (R01187, EC 3.1.3.25). Catalysed by myo-inositol-1(or 4)-monophosphatase: FraEuI1c_2261.
  1-Phosphatidyl-D-myo-inositol => Inositol 1-phosphate. 1-Phosphatidyl-D-myo-inositol + H2O <=> Inositol 1-phosphate + 1,2-Diacyl-sn-glycerol (R03332, EC 3.1.4.3). Catalysed by phospholipase C: FraEuI1c_3034, FraEuI1c_0578, FraEuI1c_3493.
  Inositol 1-phosphate => myo-Inositol. Inositol 1-phosphate + H2O <=> myo-Inositol + Orthophosphate (R01185, EC 3.1.3.25). Catalysed by myo-inositol-1(or 4)-monophosphatase: FraEuI1c_2261.
  3-Oxopropanoate => Acetyl-CoA. 3-Oxopropanoate + CoA + NAD+ <=> Acetyl-CoA + CO2 + NADH + H+ (R00705, EC 1.2.1.18, 1.2.1.27). Catalysed by malonate-semialdehyde dehydrogenase (acetylating) / methylmalonate-semialdehyde dehydrogenase: FraEuI1c_5929.
  3-Oxopropanoate => Acetyl-CoA. 3-Oxopropanoate + CoA + NADP+ <=> Acetyl-CoA + CO2 + NADPH + H+ (R00706, EC 1.2.1.18). Catalysed by malonate-semialdehyde dehydrogenase (acetylating) / methylmalonate-semialdehyde dehydrogenase: FraEuI1c_5929.
  Glycerone phosphate => D-Glyceraldehyde 3-phosphate. D-Glyceraldehyde 3-phosphate <=> Glycerone phosphate (R01015, EC 5.3.1.1). Catalysed by triosephosphate isomerase (TIM): FraEuI1c_4877.
  myo-Inositol 4-phosphate => myo-Inositol. myo-Inositol 4-phosphate + H2O <=> myo-Inositol + Orthophosphate (R01186, EC 3.1.3.25). Catalysed by myo-inositol-1(or 4)-monophosphatase: FraEuI1c_2261.
  D-Glucose 6-phosphate <=> 1D-myo-Inositol 3-phosphate (R07324, EC 5.5.1.4). Catalysed by myo-inositol-1-phosphate synthase: FraEuI1c_7179.
